Oxalate degradation in Afipia massiliensis

Class: Metabolic intermediate degradation. Proteins placed by automatic annotation (unreviewed entries).

Sub-pathway: CO(2) and formate from oxalate
Step 1 of 2: formyl-CoA transferase (EC 2.8.3.16). Genes: frc (YH63_012155, A0A4U6BNW8)
  formyl-CoA + oxalate = oxalyl-CoA + formate [RHEA:16545]
